Glutathione metabolism in Kalanchoe fedtschenkoi

Class: Sulfur metabolism. Proteins placed by automatic annotation (unreviewed entries).

Member: gamma-glutamyltransferase (EC 2.3.2.2); glutathione gamma-glutamate hydrolase (EC 3.4.19.13). Genes: Kaladp0043s0040.v1.1 (A0A7N0TR27)
  an N-terminal (5-L-glutamyl)-[peptide] + an alpha-amino acid = 5-L-glutamyl amino acid + an N-terminal L-alpha-aminoacyl-[peptide] [RHEA:23904]
  glutathione + H2O = L-cysteinylglycine + L-glutamate [RHEA:28807]
  an S-substituted glutathione + H2O = an S-substituted L-cysteinylglycine + L-glutamate [RHEA:59468]
Member: glutathione gamma-glutamate hydrolase (EC 3.4.19.13); gamma-glutamyltransferase (EC 2.3.2.2). Genes: Kaladp0046s0051.v1.1 (A0A7N0TUA7)
  glutathione + H2O = L-cysteinylglycine + L-glutamate [RHEA:28807]
  an N-terminal (5-L-glutamyl)-[peptide] + an alpha-amino acid = 5-L-glutamyl amino acid + an N-terminal L-alpha-aminoacyl-[peptide] [RHEA:23904]
  an S-substituted glutathione + H2O = an S-substituted L-cysteinylglycine + L-glutamate [RHEA:59468]
Member: glutathione gamma-glutamate hydrolase (EC 3.4.19.13); gamma-glutamyltransferase (EC 2.3.2.2). Genes: Kaladp0085s0121.v1.1 (A0A7N0UWP0)
  an S-substituted glutathione + H2O = an S-substituted L-cysteinylglycine + L-glutamate [RHEA:59468]
  glutathione + H2O = L-cysteinylglycine + L-glutamate [RHEA:28807]
  an N-terminal (5-L-glutamyl)-[peptide] + an alpha-amino acid = 5-L-glutamyl amino acid + an N-terminal L-alpha-aminoacyl-[peptide] [RHEA:23904]
